Lysine biosynthesis in Salinispora arenicola CNS 205
Subsystem of EMBL GEMs Salinispora arenicola CNS 205, a genome-scale metabolic model of Salinispora arenicola CNS 205. It holds 3 reactions and 3 genes.
The model file names no subsystems; reactions are grouped by the subsystem or pathway that their identifiers have in BiGG, VMH, KEGG or MetaCyc, so a group may be only a fragment of its pathway.

- Acetyl-CoA + H2O + 2,3,4,5-Tetrahydrodipicolinate → CoA + N-Acetyl-L-2-amino-6-oxopimelate in the cytosol. L-2,3,4,5-tetrahydrodipicolinate N2-acetyltransferase (EC 2.3.1.89), encoded by WP_012181885.1.
- L-Glutamate + N-Acetyl-L-2-amino-6-oxopimelate ⇌ 2-Oxoglutarate + N6-Acetyl-LL-2,6-diaminoheptanedioate in the cytosol. E N-acetyl-L,L-diaminopimelate aminotransferase (EC 2.6.1.-), encoded by WP_012181478.1.
- H2O + N6-Acetyl-LL-2,6-diaminoheptanedioate ⇌ LL-2,6-Diaminoheptanedioate + Acetate in the cytosol. N-acetyl-L,L-diaminopimelate deacetylase (EC 3.5.1.47), encoded by WP_012183376.1.